A KEGG organism pathway
Organism: Geobacillus thermoleovorans KCTC 3570 (Prokaryotes > Bacteria > Bacilli > Geobacillus)
Genes are placed on KEGG's reference pathway by orthology. The organism may not use every step.

[Reaction sequence 1]
1. Pyruvate + Thiamin diphosphate => 2-(alpha-Hydroxyethyl)thiamine diphosphate. Pyruvate + Thiamin diphosphate <=> 2-(alpha-Hydroxyethyl)thiamine diphosphate + CO2 (R00014, EC 1.2.4.1). Catalysed by pyruvate dehydrogenase E1 component subunit alpha: GT3570_04990, GT3570_15780; pyruvate dehydrogenase E1 component subunit beta: GT3570_04995, GT3570_15775.
2. 2-(alpha-Hydroxyethyl)thiamine diphosphate + Enzyme N6-(lipoyl)lysine <=> [Dihydrolipoyllysine-residue acetyltransferase] S-acetyldihydrolipoyllysine + Thiamin diphosphate (R03270, EC 1.2.4.1). Catalysed by pyruvate dehydrogenase E1 component subunit alpha: GT3570_04990, GT3570_15780; pyruvate dehydrogenase E1 component subunit beta: GT3570_04995, GT3570_15775.
3. [Dihydrolipoyllysine-residue acetyltransferase] S-acetyldihydrolipoyllysine <=> Acetyl-CoA + Enzyme N6-(dihydrolipoyl)lysine. Acetyl-CoA + Enzyme N6-(dihydrolipoyl)lysine <=> CoA + [Dihydrolipoyllysine-residue acetyltransferase] S-acetyldihydrolipoyllysine (R02569, EC 2.3.1.12). Catalysed by pyruvate dehydrogenase E2 component (dihydrolipoyllysine-residue acetyltransferase): GT3570_15785, GT3570_03430, GT3570_05000.
* Alternative to steps 1-3: Pyruvate => Acetyl-CoA. Pyruvate + CoA + NAD+ <=> Acetyl-CoA + CO2 + NADH + H+ (R00209, EC 1.2.1.104). Catalysed by pyruvate dehydrogenase E1 component subunit alpha: GT3570_04990, GT3570_15780; pyruvate dehydrogenase E1 component subunit beta: GT3570_04995, GT3570_15775; dihydrolipoyl dehydrogenase: GT3570_05005, GT3570_11290; pyruvate dehydrogenase E2 component (dihydrolipoyllysine-residue acetyltransferase): GT3570_15785, GT3570_03430, GT3570_05000. Alternatively: 2 Reduced ferredoxin + Acetyl-CoA + CO2 + 2 H+ <=> 2 Oxidized ferredoxin + Pyruvate + CoA (R01196, EC 1.2.7.11). Catalysed by 2-oxoglutarate/2-oxoacid ferredoxin oxidoreductase subunit alpha: GT3570_06155; 2-oxoglutarate/2-oxoacid ferredoxin oxidoreductase subunit beta: GT3570_06160.
4. Enzyme N6-(dihydrolipoyl)lysine <=> Enzyme N6-(lipoyl)lysine. Enzyme N6-(dihydrolipoyl)lysine + NAD+ <=> Enzyme N6-(lipoyl)lysine + NADH + H+ (R07618, EC 1.8.1.4). Catalysed by dihydrolipoyl dehydrogenase: GT3570_05005, GT3570_11290.

[Reaction sequence 2]
1. Acetyl-CoA <=> Acetyl phosphate. Acetyl-CoA + Orthophosphate <=> CoA + Acetyl phosphate (R00230, EC 2.3.1.8). Catalysed by phosphate acetyltransferase: eutD (GT3570_16775); putative phosphotransacetylase: GT3570_04620.
2. Acetyl phosphate <=> Acetate. ATP + Acetate <=> ADP + Acetyl phosphate (R00315, EC 2.7.2.1). Catalysed by acetate kinase: GT3570_13630.

[Further reactions]
* Oxaloacetate <=> (S)-Malate. (S)-Malate + NAD+ <=> Oxaloacetate + NADH + H+ (R00342, EC 1.1.1.37). Catalysed by malate dehydrogenase: GT3570_13405.
* Phosphoenolpyruvate => Pyruvate. ATP + Pyruvate <=> ADP + Phosphoenolpyruvate (R00200, EC 2.7.1.40). Catalysed by pyruvate kinase: GT3570_13430, GT3570_14725.
* Acetyl phosphate => Acetate. Acetyl phosphate + H2O <=> Acetate + Orthophosphate (R00317, EC 3.6.1.7). Catalysed by acylphosphatase: GT3570_02030.
* Acetate <=> Acetyl adenylate. ATP + Acetate <=> Diphosphate + Acetyl adenylate (R00316, EC 6.2.1.1). Catalysed by acetyl-CoA synthetase: GT3570_13525, GT3570_13670, GT3570_13730.
* Acetyl adenylate <=> Acetyl-CoA. Acetyl adenylate + CoA <=> AMP + Acetyl-CoA (R00236, EC 6.2.1.1). Catalysed by acetyl-CoA synthetase: GT3570_13525, GT3570_13670, GT3570_13730.
* Acetyl-CoA => Acetoacetyl-CoA. 2 Acetyl-CoA <=> CoA + Acetoacetyl-CoA (R00238, EC 2.3.1.9). Catalysed by acetyl-CoA C-acetyltransferase: GT3570_07990, GT3570_16680.
* Acetyl-CoA => (S)-Malate. (S)-Malate + CoA <=> Acetyl-CoA + H2O + Glyoxylate (R00472, EC 2.3.3.9). Catalysed by malate synthase: GT3570_07395.
* (S)-Malate <=> Pyruvate. (S)-Malate + NAD+ <=> Pyruvate + CO2 + NADH + H+ (R00214, EC 1.1.1.38). Catalysed by malate dehydrogenase (oxaloacetate-decarboxylating): GT3570_07400, GT3570_06905.
* Pyruvate => Oxaloacetate. ATP + Pyruvate + HCO3- <=> ADP + Orthophosphate + Oxaloacetate (R00344, EC 6.4.1.1). Catalysed by pyruvate carboxylase: GT3570_05090.
* Acetyl-CoA => Malonyl-CoA. ATP + Acetyl-CoA + HCO3- <=> ADP + Orthophosphate + Malonyl-CoA (R00742, EC 6.4.1.2). Catalysed by acetyl-CoA carboxylase, biotin carboxylase subunit: GT3570_07705, GT3570_11635; acetyl-CoA carboxylase carboxyl transferase subunit alpha: GT3570_13440; acetyl-CoA carboxylase carboxyl transferase subunit beta: GT3570_13445; acetyl-CoA carboxylase biotin carboxyl carrier protein: GT3570_07710, GT3570_11640.
* Acetyl-CoA => alpha-Isopropylmalate. alpha-Isopropylmalate + CoA <=> Acetyl-CoA + 3-Methyl-2-oxobutanoic acid + H2O (R01213, EC 2.3.3.13). Catalysed by 2-isopropylmalate synthase: GT3570_13025.
* (R)-Lactate => Pyruvate. (R)-Lactate + 2 Ferricytochrome c <=> Pyruvate + 2 Ferrocytochrome c + 2 H+ (R00197, EC 1.1.2.4). Catalysed by D-lactate dehydrogenase (cytochrome): GT3570_15770.
* Oxaloacetate <=> Phosphoenolpyruvate. ATP + Oxaloacetate <=> ADP + Phosphoenolpyruvate + CO2 (R00341, EC 4.1.1.49). Catalysed by phosphoenolpyruvate carboxykinase (ATP): GT3570_13940.
* Phosphoenolpyruvate => Pyruvate. Nucleoside triphosphate + Pyruvate <=> NDP + Phosphoenolpyruvate (R02320, EC 2.7.1.40). Catalysed by pyruvate kinase: GT3570_13430, GT3570_14725.
* (S)-Malate <=> Fumarate. (S)-Malate <=> Fumarate + H2O (R01082, EC 4.2.1.2). Catalysed by fumarate hydratase, class I: GT3570_02105; fumarate hydratase, class II: GT3570_01345.
* (S)-Malate <=> Oxaloacetate. (S)-Malate + FAD <=> Oxaloacetate + FADH2 (R01257, EC 1.1.5.4). Catalysed by malate dehydrogenase (quinone): GT3570_06660.
* Acetaldehyde <=> Acetate. Acetaldehyde + NAD+ + H2O <=> Acetate + NADH + H+ (R00710, EC 1.2.1.3). Catalysed by aldehyde dehydrogenase (NAD+): GT3570_01010, GT3570_09505.
* Acetaldehyde <=> Acetate. Acetaldehyde + NADP+ + H2O <=> Acetate + NADPH + H+ (R00711, EC 1.2.1.-). Catalysed by aldehyde dehydrogenase: GT3570_03500, GT3570_15685.
* Ethanol <=> Acetaldehyde. Ethanol + NAD+ <=> Acetaldehyde + NADH + H+ (R00754, EC 1.1.1.1). Catalysed by S-(hydroxymethyl)glutathione dehydrogenase / alcohol dehydrogenase: GT3570_13570; alcohol dehydrogenase, propanol-preferring: GT3570_03505.
* (R)-S-Lactoylglutathione => (R)-Lactate. (R)-S-Lactoylglutathione + H2O <=> Glutathione + (R)-Lactate (R01736, EC 3.1.2.6). Catalysed by hydroxyacylglutathione hydrolase: GT3570_11840.
* Methylglyoxal <=> (S)-Lactaldehyde. (S)-Lactaldehyde + NADP+ <=> Methylglyoxal + NADPH + H+ (R02260, EC 1.1.1.283). Catalysed by methylglyoxal/glyoxal reductase: GT3570_02585.
* (R)-S-Lactoylglutathione <=> Methylglyoxal. (R)-S-Lactoylglutathione <=> Glutathione + Methylglyoxal (R02530, EC 4.4.1.5). Catalysed by lactoylglutathione lyase: GT3570_06500.

This pathway is Pyruvate metabolism - Geobacillus thermoleovorans KCTC 3570.
KEGG pathway gtk00620
Class: Metabolism > Carbohydrate metabolism

[Modules complete in this genome]
* Phosphate acetyltransferase-acetate kinase pathway, acetyl-CoA => acetate (M00579)
* Pyruvate oxidation, pyruvate => acetyl-CoA (M00307)
